MapMan bin: External stimuli response > virus > virus infection
Species: Zea mays
Database: MapMan bin assignment (MapMan store resource 537)
Identifier: 26.11.3
Parent bin: External stimuli response > virus
Child terms with annotated genes: External stimuli response > virus > virus infection > susceptibility factor (EXA1) (1); External stimuli response > virus > virus infection > resistance factor (BTR1) (2)

External stimuli response > virus > virus infection > susceptibility factor (EXA1) (1):
LOC103631932

External stimuli response > virus > virus infection > resistance factor (BTR1) (2):
LOC100273088, LOC542422
